Organism: Eucalyptus grandis
Source: MapMan bin assignment (PLAZA 5.0)

Genes assigned to this bin (4):
LOC104436434, Eucgr.L02999, LOC104436339, LOC104438149

MapMan bin: Protein biosynthesis > ribosome biogenesis > small ribosomal subunit (SSU) > SSU proteome > component RPS3
Identifier: 17.1.3.1.3
Parent bin: Protein biosynthesis > ribosome biogenesis > small ribosomal subunit (SSU) > SSU proteome
